# KEGG_SULFITE_OXIDASE

Organism: Populus trichocarpa
Source: PlantGSEA

sulfite oxidase

Genes (1):
- Potri.001G330900
